Betaine biosynthesis via choline pathway in Billgrantia pellis

Class: Amine and polyamine biosynthesis. Proteins placed by automatic annotation (unreviewed entries).

Sub-pathway: betaine from betaine aldehyde
Step 1 of 1: betaine-aldehyde dehydrogenase (EC 1.2.1.8); choline dehydrogenase (EC 1.1.99.1). Genes: betA (F0A17_00510, A0A7V7G2J8)
  betaine aldehyde + NAD(+) + H2O = glycine betaine + NADH + 2 H(+) [RHEA:15305]
  choline + A = betaine aldehyde + AH2 [RHEA:17433]
Step 1 of 1: betaine-aldehyde dehydrogenase (EC 1.2.1.8). Genes: betB (F0A17_00515, A0A7V7G252)
  betaine aldehyde + NAD(+) + H2O = glycine betaine + NADH + 2 H(+) [RHEA:15305]
  betaine aldehyde + NADP(+) + H2O = glycine betaine + NADPH + 2 H(+) [RHEA:30067]

Not placed at a step:
Other members. Genes: betI (F0A17_00520, A0A7V7KK27)
